Organism: Cellulomonas algicola. Proteins placed by automatic annotation (unreviewed entries).

Member: pyridoxal 5'-phosphate synthase (glutamine hydrolyzing) (EC 4.3.3.6). Genes: pdxS (CTKZ_31890, A0A401V3Y6)
  aldehydo-D-ribose 5-phosphate + D-glyceraldehyde 3-phosphate + L-glutamine = pyridoxal 5'-phosphate + L-glutamate + phosphate + 3 H2O + H(+) [RHEA:31507]
Member: pyridoxal 5'-phosphate synthase (glutamine hydrolyzing) (EC 4.3.3.6); glutaminase (EC 3.5.1.2). Genes: pdxT (CTKZ_29370, A0A401V394)
  aldehydo-D-ribose 5-phosphate + D-glyceraldehyde 3-phosphate + L-glutamine = pyridoxal 5'-phosphate + L-glutamate + phosphate + 3 H2O + H(+) [RHEA:31507]
  L-glutamine + H2O = L-glutamate + NH4(+) [RHEA:15889]

Pathway: pyridoxal 5'-phosphate biosynthesis (cofactor biosynthesis) in Cellulomonas algicola.
